EMBL GEMs Celeribacter ethanolicus NH195: Nucleotide Metabolism
Organism: Celeribacter ethanolicus NH195
3 reactions and 3 genes.
The model file names no subsystems; reactions are grouped by the subsystem or pathway that their identifiers have in BiGG, VMH, KEGG or MetaCyc, so a group may be only a fragment of its pathway.

1. Adenylate kinase (Inorganic triphosphate), EC 2.7.4.3
   AMP + Inorganic triphosphate <-> ADP + Diphosphate  (cytosol)
   Genes: WP_066707107.1

2. CTP synthase  NH3, EC 6.3.4.2
   ATP + Ammonium + UTP -> ADP + CTP + 2 H+ + Phosphate  (cytosol)
   Genes: WP_066704353.1

3. 5-Methylcytosine aminohydrolase, EC 3.5.4.1
   H+ + H2O + 5-Methylcytosine <-> Ammonium + Thymine  (cytosol)
   Genes: WP_066708627.1

Genes: WP_066707107.1, WP_066704353.1, WP_066708627.1